Organism: Fusarium napiforme. Proteins placed by automatic annotation (unreviewed entries).

Sub-pathway: L-alanine and anthranilate from L-kynurenine
Step 1 of 1: kynureninase (EC 3.7.1.3). Genes: BNA5 (FNAPI_9775, A0A8H5ITL2), BNA5 (FNAPI_11146, A0A8H5MR48)
  3-hydroxy-L-kynurenine + H2O = 3-hydroxyanthranilate + L-alanine + H(+) [RHEA:25143]
  L-kynurenine + H2O = anthranilate + L-alanine + H(+) [RHEA:16813]

Pathway: L-kynurenine degradation (amino-acid degradation) in Fusarium napiforme.
